Target: Ociad2
Organism: Mus musculus (translated from human by orthology)
Evidence: text mining, prediction, high-throughput screens or automatic expansion of pathway diagrams; not curated as such by hand
Identifier: Q9D8W7
Protein name: OCIA domain-containing protein 2

Text-mined or predicted regulation:
1. Transcription factors without a cited paper, each regulates transcription of Ociad2: Cebpa [ARACNe-GTEx, PAZAR, DoRothEA confidence D]; Ep300, Mef2a [ENCODE-distal]; Ets1, Hnf4a, Stat1, Tfap2c [PAZAR, DoRothEA confidence D]; Fos [ENCODE-proximal, PAZAR, DoRothEA confidence D]